KBase model GCF_000953435.1: Fatty Acid Degradation
Organism: Johnevansia muelleri (SeqCode)
3 reactions.
The model file names no subsystems; reactions are grouped by the subsystem or pathway that their identifiers have in BiGG, VMH, KEGG or MetaCyc, so a group may be only a fragment of its pathway.

reaction | equation | compartment | EC | gene rule | PMID
Acetyl-CoA:acetyl-CoA C-acetyltransferase | 2 Acetyl-CoA -> CoA + Acetoacetyl-CoA | cytosol | 2.3.1.9 | - | -
Fatty acid oxidation (double bond on odd num. carbon), peroxisomal | 8 NADH + 9 Acetyl-CoA + 7 H2O2 + 9 H+ -> 8 H2O + 8 NAD + 7 O2 + 8 CoA + Octadecenoyl-CoA | cytosol | - | - | -
Fatty acid oxidation (double bond on odd num. carbon), peroxisomal | 6 NADH + 7 Acetyl-CoA + 5 H2O2 + 7 H+ -> 6 H2O + 6 NAD + 5 O2 + 6 CoA + Tetradecenoyl-CoA | cytosol | - | - | -